MapMan bin: Vesicle trafficking > exocytic trafficking > Exocyst complex > component SEC3
Species: Arabidopsis thaliana
Database: MapMan bin assignment (MapMan store resource 532)
Identifier: 22.4.1.2
Parent bin: Vesicle trafficking > exocytic trafficking > Exocyst complex

Genes assigned to this bin (2):
- SEC3A (exocyst complex component sec3A)
- SEC3B (exocyst complex component sec3B)
